Fatty acid beta-oxidation in Natronospirillum operosum

Class: Lipid metabolism. Proteins placed by automatic annotation (unreviewed entries).

Member: long-chain-acyl-CoA dehydrogenase (EC 1.3.8.8); medium-chain acyl-CoA dehydrogenase (EC 1.3.8.7). Genes: E4656_18610 (A0A4Z0W6H7)
  a long-chain 2,3-saturated fatty acyl-CoA + oxidized [electron-transfer flavoprotein] + H(+) = a long-chain (2E)-enoyl-CoA + reduced [electron-transfer flavoprotein] [RHEA:17721]
  a medium-chain 2,3-saturated fatty acyl-CoA + oxidized [electron-transfer flavoprotein] + H(+) = a medium-chain (2E)-enoyl-CoA + reduced [electron-transfer flavoprotein] [RHEA:14477]
Member: 3-hydroxyacyl-CoA dehydrogenase (EC 1.1.1.35). Genes: fadB (E4656_04665, A0A4Z0WGN8)
  a (3S)-3-hydroxyacyl-CoA + NAD(+) = a 3-oxoacyl-CoA + NADH + H(+) [RHEA:22432]
